Organism: Celerinatantimonas diazotrophica. Proteins placed by automatic annotation (unreviewed entries).

Sub-pathway: protoheme from protoporphyrin-IX
Step 1 of 1: protoporphyrin ferrochelatase (EC 4.98.1.1); coproporphyrin ferrochelatase (EC 4.99.1.9). Genes: hemH (EV690_1924, A0A4R1JLE1)
  heme b + 2 H(+) = protoporphyrin IX + Fe(2+) [RHEA:22584]
  Fe-coproporphyrin III + 2 H(+) = coproporphyrin III + Fe(2+) [RHEA:49572]

Not placed at a step:
Other members. Genes: EV690_0224 (A0A4R1KF22)

Pathway: protoheme biosynthesis (porphyrin-containing compound metabolism) in Celerinatantimonas diazotrophica.
